Cholesterol metabolism in Bacteroides luti DSM 26991
Subsystem of AGORA2 Bacteroides luti DSM 26991, a genome-scale metabolic model of Bacteroides luti DSM 26991, version 2.01. It holds 4 reactions and 3 genes.

reaction | equation | compartment | EC | gene rule | PMID
Dimethylallyltranstransferase | Dimethylallyl diphosphate + Isopentenyl diphosphate => Geranyl diphosphate + Diphosphate | cytosol | 2.5.1.1 | BUC21_RS09640 and unknown genes | -
Geranyltranstransferase | Geranyl diphosphate + Isopentenyl diphosphate => Farnesyl diphosphate + Diphosphate | cytosol | 2.5.1.10 | unknown genes and BUC21_RS09640 | -
Farnesyltranstransferase | Farnesyl diphosphate + Isopentenyl diphosphate => 2-trans,6-trans,10-trans-geranylgeranyl diphosphate(3-) + Diphosphate | cytosol | 2.5.1.29 | BUC21_RS09640 | -
Farnesyltranstransferase (Trans, Trans, Cis-Geranylgeranyl Diphosphate-Generating) | Farnesyl diphosphate + Isopentenyl diphosphate => Diphosphate + trans,trans,cis-Geranylgeranyl diphosphate | cytosol | 2.5.1.- | BUC21_RS10790 or BUC21_RS06515 | -

Genes: BUC21_RS09640, BUC21_RS10790, BUC21_RS06515